Lipoprotein biosynthesis (diacylglyceryl transfer) in Cloacibacterium normanense

Class: Protein modification. Proteins placed by automatic annotation (unreviewed entries).

Member: phosphatidylglycerol--prolipoprotein diacylglyceryl transferase (EC 2.5.1.145). Genes: lgt (BHF72_1100, A0A1E5UHK6)
  L-cysteinyl-[prolipoprotein] + a 1,2-diacyl-sn-glycero-3-phospho-(1'-sn-glycerol) = an S-1,2-diacyl-sn-glyceryl-L-cysteinyl-[prolipoprotein] + sn-glycerol 1-phosphate + H(+) [RHEA:56712]
